Organism: Sequoiadendron giganteum
Source: MapMan bin assignment (PLAZA 5.0)

Gamma-glutamyl cyclotransferase (2):
SEGI_04447, SEGI_34975

Oxoprolinase (1):
SEGI_01532

Amidase (1):
SEGI_21249

MapMan bin: Redox homeostasis > glutathione-based redox regulation > glutathione degradation
Identifier: 10.3.2
Parent bin: Redox homeostasis > glutathione-based redox regulation
Child terms with annotated genes: Redox homeostasis > glutathione-based redox regulation > glutathione degradation > gamma-glutamyl cyclotransferase (2); Redox homeostasis > glutathione-based redox regulation > glutathione degradation > oxoprolinase (1); Redox homeostasis > glutathione-based redox regulation > glutathione degradation > deaminated-glutathione amidase (1)
